# Protein homeostasis > autophagy > phagophore expansion > membrane shuttling > ATG9-2-18 membrane-recruiting complex > component ATG2

Organism: Capsicum annuum
Source: MapMan bin assignment (PLAZA 5.0)

Genes assigned to this bin (1):
- CAN.G1041.23

Identifier: 19.3.3.5.1.2
Parent bin: Protein homeostasis > autophagy > phagophore expansion > membrane shuttling > ATG9-2-18 membrane-recruiting complex
